Organism: Iodobacter fluviatilis. Proteins placed by automatic annotation (unreviewed entries).

Sub-pathway: acetyl-CoA from acetate
Step 1 of 2: acetate kinase (EC 2.7.2.1). Genes: ackA (C1H71_08175, A0A7G3G8F2), ackA (C1H71_07780, A0A7G3G8L3)
  acetate + ATP = acetyl phosphate + ADP [RHEA:11352]
Step 2 of 2: phosphate acetyltransferase (EC 2.3.1.8). Genes: C1H71_19105 (A0A7G3GCV7)
  acetyl-CoA + phosphate = acetyl phosphate + CoA [RHEA:19521]

Pathway: acetyl-CoA biosynthesis (metabolic intermediate biosynthesis) in Iodobacter fluviatilis.
